# Lipoic acid metabolism - Desulfocurvibacter africanus subsp. africanus
KEGG pathway daf00785
Organism: Desulfocurvibacter africanus subsp. africanus (Prokaryotes > Bacteria > Thermodesulfobacteriota > Desulfocurvibacter)
The steps and any description are KEGG's general ones. This genome's genes are matched to them by orthology.
Only part of this genome's gene assignments is listed here.
Class: Metabolism > Metabolism of cofactors and vitamins

Lipoic acid biosynthesis, plants and bacteria, octanoyl-ACP => dihydrolipoyl-E2/H (module M00881, complete in this genome):
1) Octanoyl-[acp] => [Lipoyl-carrier protein E2]-N6-octanoyl-L-lysine. Octanoyl-[acp] + Lipoyl-carrier protein E2 <=> [Lipoyl-carrier protein E2]-N6-octanoyl-L-lysine + Acyl-carrier protein (R12427, EC 2.3.1.181). Catalysed by lipoyl(octanoyl) transferase: Desaf_2111.
2) [Lipoyl-carrier protein E2]-N6-octanoyl-L-lysine => Enzyme N6-(dihydrolipoyl)lysine. Reaction R12423.
3) From the substrate of step 1: Octanoyl-[acp] => [Glycine cleavage system H]-N6-octanoyl-L-lysine. Octanoyl-[acp] + Glycine cleavage system H <=> [Glycine cleavage system H]-N6-octanoyl-L-lysine + Acyl-carrier protein (R12428, EC 2.3.1.181). Catalysed by lipoyl(octanoyl) transferase: Desaf_2111.
4) [Glycine cleavage system H]-N6-octanoyl-L-lysine => Dihydrolipoylprotein. Reaction R12424.

Modules complete in this genome:
  Pyruvate oxidation, pyruvate => acetyl-CoA (M00307)
  Lipoic acid biosynthesis, plants and bacteria, octanoyl-ACP => dihydrolipoyl-E2/H (M00881)
